Organism: Winogradskyella arenosi. Proteins placed by automatic annotation (unreviewed entries).

Member: thymidylate synthase (EC 2.1.1.45). Genes: thyA (DFQ08_101865, A0A368ZJV0)
  dUMP + (6R)-5,10-methylene-5,6,7,8-tetrahydrofolate = 7,8-dihydrofolate + dTMP [RHEA:12104]

Pathway: dTTP biosynthesis (pyrimidine metabolism) in Winogradskyella arenosi.
